Glutathione metabolism in Salinimonas iocasae

Class: Sulfur metabolism. Proteins placed by automatic annotation (unreviewed entries).

Member: gamma-glutamyltransferase (EC 2.3.2.2); glutathione gamma-glutamate hydrolase (EC 3.4.19.13). Genes: ggt (FBQ74_09230, A0A5B7YDJ0)
  an N-terminal (5-L-glutamyl)-[peptide] + an alpha-amino acid = 5-L-glutamyl amino acid + an N-terminal L-alpha-aminoacyl-[peptide] [RHEA:23904]
  an S-substituted glutathione + H2O = an S-substituted L-cysteinylglycine + L-glutamate [RHEA:59468]
  glutathione + H2O = L-cysteinylglycine + L-glutamate [RHEA:28807]
Member: glutathione gamma-glutamate hydrolase (EC 3.4.19.13); gamma-glutamyltransferase (EC 2.3.2.2). Genes: ggt (FBQ74_15730, A0A5B7YGS1)
  an S-substituted glutathione + H2O = an S-substituted L-cysteinylglycine + L-glutamate [RHEA:59468]
  glutathione + H2O = L-cysteinylglycine + L-glutamate [RHEA:28807]
  an N-terminal (5-L-glutamyl)-[peptide] + an alpha-amino acid = 5-L-glutamyl amino acid + an N-terminal L-alpha-aminoacyl-[peptide] [RHEA:23904]
